Pathway: Oxidative phosphorylation - Streptococcus ruminicola
KEGG pathway srum00190
Organism: Streptococcus ruminicola (Prokaryotes > Bacteria > Bacilli > Streptococcus)
Genes are placed on KEGG's reference pathway by orthology. The organism may not use every step.
Class: Metabolism > Energy metabolism

[Genes]
* GPZ88_07690: F0F1 ATP synthase subunit alpha [K02111; EC 7.1.2.2, 7.2.2.1]
* atpD (GPZ88_07700): F0F1 ATP synthase subunit beta [K02112; EC 7.1.2.2, 7.2.2.1]
* GPZ88_07695: F0F1 ATP synthase subunit gamma [K02115]
* GPZ88_07685: F0F1 ATP synthase subunit delta [K02113]
* GPZ88_07705: F0F1 ATP synthase subunit epsilon [K02114]
* atpB (GPZ88_07675): F0F1 ATP synthase subunit A [K02108]
* atpF (GPZ88_07680): F0F1 ATP synthase subunit B [K02109]
* GPZ88_07670: F0F1 ATP synthase subunit C [K02110]
* GPZ88_08245: inorganic pyrophosphatase [K01507; EC 3.6.1.1]
* GPZ88_02300: manganese-dependent inorganic pyrophosphatase [K15986; EC 3.6.1.1]

[Modules complete in this genome]
* F-type ATPase, prokaryotes and chloroplasts (M00157)
